MapMan bin: Amino acid metabolism > biosynthesis > pyruvate family > pyruvate-derived amino acids > acetolactate synthase complex > regulatory subunit
Species: Brassica oleracea
Database: MapMan bin assignment (PLAZA 5.0)
Identifier: 4.1.3.2.1.2
Parent bin: Amino acid metabolism > biosynthesis > pyruvate family > pyruvate-derived amino acids > acetolactate synthase complex

Genes assigned to this bin (4):
- BolC2t06747H
- BolC3t14478H
- BolC4t23345H
- BolC4t27619H
